Arginine and proline metabolism in Pandoraea sputorum
Subsystem of 93222.14 (emmamglass/ProbioticsAndWomensHealth), a genome-scale metabolic model of Pandoraea sputorum. It holds 43 reactions and 69 genes.
The model file names no subsystems; reactions are grouped by the subsystem or pathway that their identifiers have in BiGG, VMH, KEGG or MetaCyc, so a group may be only a fragment of its pathway.
Identifiers like pspu:NA29_15415 are KEGG genes, often of other species, which seem to stand in for this genome's matching genes.

reaction | equation | compartment | EC | gene rule | PMID
Creatinine iminohydrolase | Creatinine + H2O + H+ <-> N-Methylhydantoin + NH3 | cytosol | 3.5.4.1, 3.5.4.21 | pspu:NA29_15415 or pspu:NA29_15440 or pspu:NA29_00115 | -
N-Methylimidazolidine-2,4-dione amidohydrolase (ATP-hydrolysing) | 2 H2O + ATP + N-Methylhydantoin -> N-Carbamoylsarcosine + ADP + Phosphate + 2 H+ | cytosol | 3.5.2.14 | pspu:NA29_12020 or pspu:NA29_12015 | -
4-Guanidinobutanamide amidohydrolase | 4-Guanidinobutanamide + H2O -> 4-Guanidinobutanoate + NH3 | cytosol | 3.5.1.4 | pspu:NA29_15270 or pspu:NA29_08535 or ppk:U875_11445 or lagg:B0E33_10030 or vei:Veis_0353 or pspu:NA29_12985 or pspu:NA29_10220 | -
2-N-acetyl-L-ornithine amidohydrolase | N-Acetylornithine + H2O <-> Acetate + Ornithine | cytosol | 3.5.1.14, 3.5.1.16 | kfl:Kfla_2769 or pspu:NA29_14230 | -
N-acetyl-L-citrulline amidohydrolase | N-Acetyl-L-citrulline + H2O <-> Acetate + Citrulline | cytosol | 3.5.1.16 | kfl:Kfla_2769 or pspu:NA29_14230 | -
Carbamoyl-phosphate:L-ornithine carbamoyltransferase | Ornithine + Carbamoylphosphate -> Citrulline + Phosphate + H+ | cytosol | 2.1.3.3 | csci:HDCHBGLK_00892 or pspu:NA29_24240 | -
L-Ornithine Ammonia-Lyase (Cyclizing; L-Proline-Forming) | Ornithine -> L-Proline + NH3 | cytosol | 4.3.1.12 | bpa:BPP1970 or car:cauri_1343 or lib:E4T55_13080 or amd:AMED_4796 or pspu:NA29_14215 | -
1-pyrroline-5-carboxylate reductase | NADP + L-Proline <-> NADPH + 2 H+ + 1-Pyrroline-5-carboxylate | cytosol | 1.5.1.2 | pspu:NA29_24565 | -
1-pyrroline-5-carboxylate reductase | NAD + L-Proline <-> NADH + 2 H+ + 1-Pyrroline-5-carboxylate | cytosol | 1.5.1.2 | pspu:NA29_24565 | -
L-proline:NAD+ 2-oxidoreductase | NAD + L-Proline <-> 1-Pyrroline-2-carboxylate + NADH + H+ | cytosol | 1.5.1.1 | pspu:NA29_04175 | -
L-proline:NADP+ 2-oxidoreductase | NADP + L-Proline <-> NADPH + H+ + 1-Pyrroline-2-carboxylate | cytosol | 1.5.1.1, 1.5.1.21 | pspu:NA29_04175 | -
2-N-acetyl-L-ornithine:L-glutamate N-acetyltransferase | L-Glutamate + N-Acetylornithine <-> Ornithine + N-Acetyl-L-glutamate | cytosol | 2.3.1.35 | pspu:NA29_01325 | -
L-Ornithine:2-oxo-acid aminotransferase | 2-Oxoglutarate + Ornithine <-> L-Glutamate + L-Glutamate5-semialdehyde | cytosol | 2.6.1.13 | pspu:NA29_23410 | -
Amino-Acid N-Acetyltransferase | Acetyl-CoA + L-Glutamate -> N-Acetyl-L-glutamate + CoA + H+ | cytosol | 2.3.1.1 | aex:Astex_3822 or pspu:NA29_17960 or cmh:VO01_14235 or cuh:BJN34_0210 or lez:GLE_4011 or dsy:DSY1415 or pspu:NA29_01325 or vfl:AL536_11395 or vbo:CKY39_00080 | -
ACETYLGLUTKIN-RXN | ATP + N-Acetyl-L-glutamate <-> ADP + n-acetylglutamyl-phosphate | cytosol | 2.7.2.8 | pspu:NA29_05455 | -
N-Acetyl-G-Glutamyl-Phosphate Reductase, Irreversible, Mitochondrial | n-acetylglutamyl-phosphate + NADPH + H+ <-> NADP + Phosphate + 2-Acetamido-5-oxopentanoate | cytosol | 1.2.1.38 | pspu:NA29_21255 or pspu:NA29_08800 | -
2-N-acetyl-L-ornithine:2-oxoglutarate 5-aminotransferase | 2-Oxoglutarate + N-Acetylornithine <-> 2-Acetamido-5-oxopentanoate + L-Glutamate | cytosol | 2.6.1.11 | pspu:NA29_23930 | -
ATP-L-glutamate 5-phosphotransferase | ATP + L-Glutamate <-> ADP + L-Glutamyl 5-phosphate | cytosol | 2.7.2.11 | pspu:NA29_01250 | -
Glutamate-5-Semialdehyde Dehydrogenase, Glyoxysome | L-Glutamyl 5-phosphate + NADPH + H+ -> L-Glutamate5-semialdehyde + NADP + Phosphate | cytosol | 1.2.1.41 | pspu:NA29_00975 | -
L-Glutamate 5-semialdehyde:NAD+ oxidoreductase | H2O + NAD + L-Glutamate5-semialdehyde <-> NADH + L-Glutamate + 2 H+ | cytosol | 1.2.1.88, 1.5.1.12 | pspu:NA29_03520 | -
L-erythro-4-Hydroxyglutamate:2-oxoglutarate aminotransferase | (2S,4R)-2-amino-4-hydroxypentanedioate + 2-Oxoglutarate <-> (2R)-2-hydroxy-4-oxopentanedioate + L-Glutamate | cytosol | 2.6.1.1, 2.6.1.23 | halu:HUG12_01285 | -
N-Succinyl-L-Glutamate Amidohydrolase | H2O + N-Succinyl-L-glutamate <-> L-Glutamate + Succinate | cytosol | 3.5.1.96 | pspu:NA29_14885 | -
N2-Succinyl-L-Ornithine:2-Oxoglutarate 5-Aminotransferase | 2-Oxoglutarate + N2-Succinyl-L-ornithine <-> L-Glutamate + N-Succinyl-L-glutamate 5-semialdehyde | cytosol | 2.6.1.13, 2.6.1.81 | pspu:NA29_14785 | -
N-Succinyl-L-Glutamate 5-Semialdehyde:Nad+ Oxidoreductase | N-Succinyl-L-glutamate 5-semialdehyde + H2O + NAD <-> N-Succinyl-L-glutamate + NADH + 2 H+ | cytosol | 1.2.1.-, 1.2.1.71 | pspu:NA29_14890 | -
rxn05124 | gamma-L-Glutamylputrescine + H2O + O2 -> gamma-glutamyl-gamma-butyraldehyde + NH3 + H2O2 | cytosol | 1.4.3.-, 1.4.3.M3 | achr:C2U31_18890 or bac:BamMC406_5161 or bub:BW23_6139 | -
N-Acetylputrescine:oxygen | N-Acetylputrescine + H2O + O2 -> N4-Acetylaminobutanal + NH3 + H2O2 | cytosol | 1.4.3.4 | dsw:QR90_11120 or pspu:NA29_21510 | -
N4-Acetylaminobutanal:NAD+ oxidoreductase | H2O + NAD + N4-Acetylaminobutanal <-> 4-Acetamidobutanoate + NADH + 2 H+ | cytosol | 1.2.1.3 | pspu:NA29_07465 or pox:MB84_11100 or pspu:NA29_10805 or bxe:Bxe_A0172 or pspu:NA29_17045 or sld:T261_0279 or cnc:CNE_BB1p05400 | -
Succinyl-Coa:L-Arginine N2-Succinyltransferase | L-Arginine + Succinyl-CoA -> N2-Succinyl-L-arginine + CoA + H+ | cytosol | 2.3.1.109 | pspu:NA29_14790 | -
N2-Succinyl-L-Arginine Iminohydrolase (Decarboxylating) | 2 H2O + 2 H+ + N2-Succinyl-L-arginine -> N2-Succinyl-L-ornithine + CO2 + 2 NH3 | cytosol | 2.6.1.69, 3.5.3.23 | pspu:NA29_14895 | -
carbamoyl-phosphate:N2-acetyl-L-ornithine carbamoyltransferase | Carbamoylphosphate + N-Acetylornithine -> N-Acetyl-L-citrulline + Phosphate + H+ | cytosol | 2.1.3.9 | pspu:NA29_06805 | -
Urea-1-carboxylate amidohydrolase | Allophanate + H2O + 3 H+ -> 2 CO2 + 2 NH3 | cytosol | 3.5.1.54 | rle:pRL100433 or ndp:E2C04_14660 or acb:A1S_1269 | -
ARGDC | L-Arginine + H+ <-> CO2 + Agmatine | cytosol | 4.1.1.19 | pspu:NA29_21700 | -
Agmatinase | Agmatine + H2O -> Urea + Putrescine | cytosol | 3.5.3.11 | pspu:NA29_07725 | -
putrescine:pyruvate aminotransferase | Pyruvate + Putrescine <-> L-Alanine + 4-Aminobutanal | cytosol | 2.6.1.-, 2.6.1.113, 2.6.1.29 | nar:Saro_2934 | -
4-Aminobutyraldehyde:NAD+ oxidoreductase | 4-Aminobutanal + H2O + NADP <-> NADPH + 2 H+ + GABA | cytosol | 1.2.1.3 | pspu:NA29_07465 or pox:MB84_11100 or pspu:NA29_10805 or bxe:Bxe_A0172 or pspu:NA29_17045 or sld:T261_0279 or cnc:CNE_BB1p05400 | -
1-pyrroline dehydrogenase | H2O + NAD + 4-Aminobutanal <-> NADH + 2 H+ + GABA | cytosol | 1.2.1.-, 1.2.1.19, 1.2.1.3 | pspu:NA29_07465 or pox:MB84_11100 or pspu:NA29_10805 or bxe:Bxe_A0172 or pspu:NA29_17045 or sld:T261_0279 or cnc:CNE_BB1p05400 | -
AGMATINE-DEIMINASE-RXN | H2O + Agmatine -> N-Carbamoylputrescine + NH3 | cytosol | 3.5.3.12 | pspu:NA29_04900 or pspu:NA29_12215 | -
HPROa | trans-4-Hydroxy-L-proline + NAD <-> 3-Hydroxy-L-1-pyrroline-5-carboxylate + NADH + 2 H+ | cytosol | 1.5.1.2 | pspu:NA29_24565 | -
L-hydroxyproline dehydrogenase (NADP) | NADP + trans-4-Hydroxy-L-proline <-> NADPH + 2 H+ + 3-Hydroxy-L-1-pyrroline-5-carboxylate | cytosol | 1.5.1.2 | pspu:NA29_24565 | -
D-Aspartate:2-oxoglutarate aminotransferase | D-Aspartate + 4-Hydroxy-2-oxoglutarate <-> Oxaloacetate + 4-Hydroxy-L-glutamate | cytosol | 2.6.1.21 | pspu:NA29_06580 | -
L-erythro-4-Hydroxyglutamate:NAD+ oxidoreductase | 4-Hydroxy-L-glutamate + NADH + 2 H+ <-> L-4-Hydroxyglutamatesemialdehyde + H2O + NAD | cytosol | 1.5.1.12, 1.5.99.8 | pspu:NA29_03520 | -
D-Proline:oxygen oxidoreductase (deaminating) | D-Proline + O2 -> 1-Pyrroline-2-carboxylate + H2O2 | cytosol | 1.4.3.3 | pspu:NA29_06815 | -
cis-4-Hydroxy-D-proline:oxygen oxidoreductase (deaminating) | cis-4-Hydroxy-D-proline + O2 -> 1-Pyrroline-4-hydroxy-2-carboxylate + H2O2 + H+ | cytosol | 1.4.3.3 | pspu:NA29_06815 | -